Riboflavin/FAD biosynthesis in Methyloradius palustris Zm11

Genome GCF_019703875.1 (Betaproteobacteria); 8 of 12 orthologous groups present.

- ribA, GTP cyclohydrolase II (COG0807; EC 3.5.4.25): ZMTM_RS10445 (WP_221763793.1, 361 aa), ZMTM_RS12015 (WP_221764069.1, 234 aa)
- ArfB, 2-amino-5-formylamino-6-ribosylaminopyrimidin-4-one 5'-monophosphate deformylase (COG1402; EC 3.5.1.102): ZMTM_RS04520 (WP_221765123.1, 256 aa)
- RibD1, Diaminohydroxyphosphoribosylaminopyrimidine deaminase (COG0117; EC 3.5.4.26): ZMTM_RS08635 (WP_221763496.1, 374 aa)
- RibD2, 5-amino-6-(5-phosphoribosylamino)uracil reductase (COG1985; EC 1.1.1.193): ZMTM_RS08635 (WP_221763496.1, 374 aa)
- RibB, 3,4-dihydroxy-2-butanone 4-phosphate synthase (COG0108; EC 4.1.99.12): ZMTM_RS10445 (WP_221763793.1, 361 aa)
- RibE, 6,7-dimethyl-8-ribityllumazine synthase (COG0054; EC 2.5.1.78): ZMTM_RS02290 (WP_221764730.1, 149 aa)
- RibC, Riboflavin synthase (COG0307; EC 2.5.1.9): ZMTM_RS10440 (WP_221763792.1, 201 aa)
- RibF1, FAD synthase (COG0196; EC 2.7.7.2): ZMTM_RS10905 (WP_221763873.1, 312 aa)
Not found in this genome: gch3 (COG2429), RibCA (COG1731), RifK (COG1339), RibL (COG0615)
